Thiamine biosynthesis in Gottschalkia acidurici 9a

Genome GCF_000299355.1 (Tissierellia); 9 of 11 orthologous groups present.

- ThiC, 4-amino-2-methyl-5-hydroxymethylpyrimidine (HMP) synthase ThiC (COG0422; EC 4.1.99.17): CURI_RS02775 (WP_014966764.1, 435 aa)
- ThiD, Hydroxymethylpyrimidine/phosphomethylpyrimidine kinase (COG0351; EC 2.7.1.49;EC 2.7.4.7): CURI_RS08865 (WP_014967915.1, 272 aa)
- ThiS, Sulfur carrier protein ThiS (COG2104): CURI_RS05910 (WP_014967318.1, 66 aa)
- ThiE, Thiamine monophosphate synthase (COG0352; EC 2.5.1.3): CURI_RS05890 (WP_014967314.1, 215 aa)
- ThiI, Adenylyl- and sulfurtransferase ThiI (COG0301; EC 2.8.1.4): CURI_RS04780 (WP_014967097.1, 391 aa)
- ThiG, Thiazole synthase ThiGH, ThiG subunit (COG2022; EC 2.8.1.10): CURI_RS05905 (WP_014967317.1, 256 aa)
- ThiH, 2-iminoacetate synthase ThiH (COG1060; EC 4.1.99.19): CURI_RS05900 (WP_014967316.1, 371 aa)
- ThiM, Hydroxyethylthiazole kinase (COG2145; EC 2.7.1.50): CURI_RS08870 (WP_041701718.1, 268 aa)
- ThiN, Thiamine pyrophosphokinase (COG1564; EC 2.7.6.2): CURI_RS08375 (WP_014967817.1, 210 aa)
Not found in this genome: ThiL (COG0611), ThiR (COG1992)
